Organism: Mus musculus (translated from human by orthology)

Regulation collected from pathway and interaction resources:
Faap24 (Fanconi anemia core complex-associated protein 24) activates [this gene product] [BioGRID, DIP, HINT, HPRD, IntAct, Lit-BM-17, SPIKE, Wang; PMID 23999858, 23932590, 17289582, 18285517, 24003026, 33961781, 18995830, 20064461, 20347428, 20347429, 19622405, 21331524]
Atr acts on [this gene product] [PhosphoSite, REACH, Sparser; PMID 23698467, 25906194, 26194820, 27398742, 27908669]
Plk1 (Serine/threonine-protein kinase PLK1) inhibits [this gene product] [ACSN, SPIKE; PMID 18931676, 19270156, 19622404, 19686080, 19680264]
Cenpx (Centromere protein X) activates [this gene product] [HINT, SIGNOR; PMID 20347428, 22510687, 20347429]
Fanca (Fanconi anemia group A protein homolog) activates [this gene product] [HINT, Wang; PMID 17289582, 17396147]
Fancb activates [this gene product] [HINT, Wang; PMID 17289582, 17396147]
Signalling regulators without a cited paper, each activates [this gene product]: Fancd2, Fance, Fanci, Fancl [Wang]
Foxp3 (Forkhead box protein P3) regulates transcription of [this gene product] [HTRIdb; PMID 20554955]
Phosphorylation at Ser1025 by Atr [PhosphoSite, REACH, Sparser; PMID 23698467, 25906194, 26194820, 27398742, 27908669]
Binding partners, no direction known: App [HINT, InnateDB; PMID 21244100, 21832049]

Target: Fancm
Identifier: Q8BGE5
Protein name: Fanconi anemia group M protein homolog